Pathway: Citrate cycle (TCA cycle) - Helicobacter enhydrae
KEGG pathway het00020
Organism: Helicobacter enhydrae (Prokaryotes > Bacteria > Campylobacterota > Helicobacter)
The steps and any description are KEGG's general ones. This genome's genes are matched to them by orthology.
Class: Metabolism > Carbohydrate metabolism

[Reactions]
  2-Oxoglutarate <=> Succinyl-CoA. 2 Reduced ferredoxin + Succinyl-CoA + CO2 + 2 H+ <=> 2 Oxidized ferredoxin + 2-Oxoglutarate + CoA (R01197, EC 1.2.7.11, 1.2.7.3). Catalysed by 2-oxoglutarate/2-oxoacid ferredoxin oxidoreductase subunit alpha: BBW65_02565; 2-oxoglutarate/2-oxoacid ferredoxin oxidoreductase subunit beta: BBW65_02560; 2-oxoglutarate ferredoxin oxidoreductase subunit delta: oorD (BBW65_02570); 2-oxoglutarate ferredoxin oxidoreductase subunit gamma: oorC (BBW65_02555).
  Succinate <=> Fumarate. Quinone + Succinate <=> Hydroquinone + Fumarate (R02164, EC 1.3.5.1). Catalysed by succinate dehydrogenase flavoprotein subunit: BBW65_00665; succinate dehydrogenase iron-sulfur subunit: frdB (BBW65_00670); succinate dehydrogenase subunit C: BBW65_00660.
  Fumarate <=> (S)-Malate. (S)-Malate <=> Fumarate + H2O (R01082, EC 4.2.1.2). Catalysed by fumarate hydratase subunit alpha: BBW65_04655; fumarate hydratase subunit beta: BBW65_04660.
  Pyruvate <=> Acetyl-CoA. 2 Reduced ferredoxin + Acetyl-CoA + CO2 + 2 H+ <=> 2 Oxidized ferredoxin + Pyruvate + CoA (R01196, EC 1.2.7.1, 1.2.7.11). Catalysed by pyruvate ferredoxin oxidoreductase alpha subunit: BBW65_00545; pyruvate ferredoxin oxidoreductase beta subunit: BBW65_00550; pyruvate ferredoxin oxidoreductase delta subunit: porD (BBW65_00540); pyruvate ferredoxin oxidoreductase gamma subunit: porC (BBW65_00535); 2-oxoglutarate/2-oxoacid ferredoxin oxidoreductase subunit alpha: BBW65_02565; 2-oxoglutarate/2-oxoacid ferredoxin oxidoreductase subunit beta: BBW65_02560.
  Pyruvate => Oxaloacetate. ATP + Pyruvate + HCO3- <=> ADP + Orthophosphate + Oxaloacetate (R00344, EC 6.4.1.1). Catalysed by pyruvate carboxylase subunit A: BBW65_01990; pyruvate carboxylase subunit B: BBW65_07220.

[Modules complete in this genome]
  Pyruvate oxidation, pyruvate => acetyl-CoA (M00307)
